Lipoate biosynthesis in Larkinella insperata LMG22510

Genome GCF_026248825.1 (Bacteroidota); 2 of 3 orthologous groups present.

- LipA, Lipoate synthase (COG0320; EC 2.8.1.8): OQ371_RS15145 (WP_265988921.1, 292 aa)
  [[Fe-S] cluster scaffold protein carrying a second [4Fe-4S](2+) cluster] + N(6)-octanoyl-L-lysyl-[protein] + 2 oxidized [2Fe-2S]-[ferredoxin] + 2 S-adenosyl-L-methionine + 4 H(+) = [[Fe-S] cluster scaffold protein] + N(6)-[(R)-dihydrolipoyl]-L-lysyl-[protein] + 4 Fe(3+) + 2 hydrogen sulfide + 2 5'-deoxyadenosine + 2 L-methionine + 2 reduced [2Fe-2S]-[ferredoxin]
- LipB, Lipoate-protein ligase B (COG0321; EC 2.3.1.181): OQ371_RS07820 (WP_265993231.1, 253 aa)
  octanoyl-[ACP] + L-lysyl-[protein] = N(6)-octanoyl-L-lysyl-[protein] + holo-[ACP] + H(+)
Not found in this genome: LplA (COG0095)
